One subsystem of EMBL GEMs Acidipropionibacterium thoenii DSM 20276, a genome-scale metabolic model of Acidipropionibacterium thoenii DSM 20276: 5 reactions and 3 genes.
The model file names no subsystems; reactions are grouped by the subsystem or pathway that their identifiers have in BiGG, VMH, KEGG or MetaCyc, so a group may be only a fragment of its pathway.

reaction | equation | compartment | EC | gene rule | PMID
Murein polymerizing transglycosylase | 2 Undecaprenyl-diphospho-N-acetylmuramoyl-(N-acetylglucosamine)-L-ala-D-glu-meso-2,6-diaminopimeloyl-D-ala-D-ala [cytosol] → 2 H+ [cytosol] + 2 Undecaprenyl diphosphate [cytosol] + Two linked disacharide pentapeptide murein units (uncrosslinked, middle of chain) [periplasm] | several | - | WP_084648276.1 | -
Murein crosslinking transpeptidase 1A:(A2pm->D-ala) (periplasm) | Two linked disacharide pentapeptide murein units (uncrosslinked, middle of chain) → D-Alanine + Two disacharide linked murein units, pentapeptide crosslinked tetrapeptide (A2pm->D-ala) (middle of chain) | periplasm | - | WP_027586989.1 | -
Murein D,D-carboxypeptidase (murein5px4p) (periplasm) | H2O + Two disacharide linked murein units, pentapeptide crosslinked tetrapeptide (A2pm->D-ala) (middle of chain) → D-Alanine + Two disacharide linked murein units, tetrapeptide corsslinked tetrapeptide (A2pm->D-ala) (middle of chain) | periplasm | 3.4.16.4 | WP_071162144.1 | -
Murein D,D-carboxypeptidase (murein5p5p) (periplasm) | H2O + Two linked disacharide pentapeptide murein units (uncrosslinked, middle of chain) → D-Alanine + Two linked disacharide pentapeptide and tetrapeptide murein units (uncrosslinked, middle of chain) | periplasm | 3.4.16.4 | WP_071162144.1 | -
Murein D,D-carboxypeptidase (murein5p4p) (periplasm) | H2O + Two linked disacharide pentapeptide and tetrapeptide murein units (uncrosslinked, middle of chain) → D-Alanine + Two linked disacharide tetrapeptide murein units (uncrosslinked, middle of chain) | periplasm | 3.4.16.4 | WP_071162144.1 | -

Subsystem: Murein Biosynthesis